spermidine hydroxycinnamic acid conjugates biosynthesis

Organism: Panicum virgatum
Source: SwitchgrassCyc enzyme list, placed on PMN pathways by enzyme name (computationally predicted pathway/genome database)

Identifier: PWY-6442
Synonyms: spermidine phenylpropanoid conjugates biosynthesis; polyamine conjugates biosynthesis
Pathway class: Nitrogen-Containing Secondary Compound Biosynthesis
Evidence in the reference record: experimental
References: PMID 19077165, 19762055

Summary (from the reference record of this pathway):
Polyamine hydroxycinnamic acid conjugates (polyamine phenylpropanoid conjugates) belong to the larger group of hydroxycinnamic acid amides. Polyamine conjugates have been identified in flowers of many plant species. Their exact role has not been proved. They may offer pollen grains protection against environmental stresses such as UV irradiation as well as pathogen attack. The accumulation of polyamine conjugates in pollen has also been associated with fertility. Dihydroxyferuloyl-sinapoyl spermidine is the predominant polyamine conjugate found in Arabidopsis flowers buds [PMID 19077165]. The biosynthetic pathway leading to this spermidine conjugate has only been proposed recently. Biochemical and genetic data demonstrated the involvement of a spermidine hydroxycinnamoyl transferase (SHT), an O-methyltransferase (TSM1), and a cytochrome P450 monooxygenase (CYP98A8). Similar gene expression profiles were found for SHT, TSM1 and CYP98A8.

Steps:
1. 3 (E)-4-coumaroyl-CoA + spermidine => 3 H+ + tricoumaroyl spermidine + 3 coenzyme A (EC 2.3.1.M34; RXN-11257)
   enzyme: spermidine:4-coumaroyl-CoA N-acyltransferase, encoded by Pavir.6KG003260
2. tricoumaroyl spermidine + 3 reduced two electron carrier + 3 dioxygen => tricaffeoyl spermidine + 3 oxidized electron carrier + 3 H2O (EC 1.14.99; RXN-11260)
   no enzyme is linked to this step in the database
3. 3 (E)-caffeoyl-CoA + spermidine => 3 H+ + 3 coenzyme A + tricaffeoyl spermidine (EC 2.3.1.M34; RXN-11258)
   enzyme: spermidine:caffeoyl-CoA N-acyltransferase, encoded by Pavir.6KG003260
4. 3 S-adenosyl-L-methionine + tricaffeoyl spermidine => 3 H+ + triferuloyl spermidine + 3 S-adenosyl-L-homocysteine (EC 2.1.1; RXN-11261)
   no enzyme is linked to this step in the database
   follows step 2
5. 3 feruloyl-CoA + spermidine => 3 H+ + 3 coenzyme A + triferuloyl spermidine (EC 2.3.1.M34; RXN-11259)
   enzyme: spermidine:feruloyl-CoA N-acyltransferase, encoded by Pavir.6KG003260
6. triferuloyl spermidine + 3 dioxygen + 3 reduced two electron carrier => trihydroxyferuloyl spermidine + 3 H2O + 3 oxidized electron carrier (EC 1.14.99; RXN-11262)
   no enzyme is linked to this step in the database
   follows step 4
7. S-adenosyl-L-methionine + trihydroxyferuloyl spermidine => H+ + dihydroxyferuloyl-sinapoyl spermidine + S-adenosyl-L-homocysteine (EC 2.1.1; RXN-11263)
   no enzyme is linked to this step in the database

Genes (1): Pavir.6KG003260
